Organism: Anaerobacillus isosaccharinicus. Proteins placed by automatic annotation (unreviewed entries).

Sub-pathway: isopentenyl diphosphate from 1-deoxy-D-xylulose 5-phosphate
Step 1 of 6: 1-deoxy-D-xylulose-5-phosphate reductoisomerase (EC 1.1.1.267). Genes: dxr (AWH56_017500, A0A1S2L6G1)
  2-C-methyl-D-erythritol 4-phosphate + NADP(+) = 1-deoxy-D-xylulose 5-phosphate + NADPH + H(+) [RHEA:13717]
Step 2 of 6: 2-C-methyl-D-erythritol 4-phosphate cytidylyltransferase (EC 2.7.7.60). Genes: ispD (AWH56_007875, A0A1S2MFY9)
  2-C-methyl-D-erythritol 4-phosphate + CTP + H(+) = 4-CDP-2-C-methyl-D-erythritol + diphosphate [RHEA:13429]
Step 3 of 6: 4-(cytidine 5'-diphospho)-2-C-methyl-D-erythritol kinase (EC 2.7.1.148). Genes: ispE (AWH56_007540, A0A7S7LAK7)
  4-CDP-2-C-methyl-D-erythritol + ATP = 4-CDP-2-C-methyl-D-erythritol 2-phosphate + ADP + H(+) [RHEA:18437]
Step 4 of 6: 2-C-methyl-D-erythritol 2,4-cyclodiphosphate synthase (EC 4.6.1.12). Genes: ispF (AWH56_007880, A0A1S2MFI9)
  4-CDP-2-C-methyl-D-erythritol 2-phosphate = 2-C-methyl-D-erythritol 2,4-cyclic diphosphate + CMP [RHEA:23864]
Step 5 of 6: (E)-4-hydroxy-3-methylbut-2-enyl-diphosphate synthase (flavodoxin) (EC 1.17.7.3). Genes: ispG (AWH56_000190, A0A1S2LS53)
  (2E)-4-hydroxy-3-methylbut-2-enyl diphosphate + oxidized [flavodoxin] + H2O + 2 H(+) = 2-C-methyl-D-erythritol 2,4-cyclic diphosphate + reduced [flavodoxin] [RHEA:43604]
Step 6 of 6: 4-hydroxy-3-methylbut-2-enyl diphosphate reductase (EC 1.17.7.4). Genes: ispH (AWH56_000265, A0A1S2LR44)
  isopentenyl diphosphate + 2 oxidized [2Fe-2S]-[ferredoxin] + H2O = (2E)-4-hydroxy-3-methylbut-2-enyl diphosphate + 2 reduced [2Fe-2S]-[ferredoxin] + 2 H(+) [RHEA:24488]
  dimethylallyl diphosphate + 2 oxidized [2Fe-2S]-[ferredoxin] + H2O = (2E)-4-hydroxy-3-methylbut-2-enyl diphosphate + 2 reduced [2Fe-2S]-[ferredoxin] + 2 H(+) [RHEA:24825]

Pathway: isopentenyl diphosphate biosynthesis via DXP pathway (isoprenoid biosynthesis) in Anaerobacillus isosaccharinicus.
